Organism: Paludibacter propionicigenes WB4, genome GCF_000183135.1 (Bacteroidota); 9 of 9 orthologous groups of one pathway present.

- LpxA, Acyl-[acyl carrier protein]--UDP-N-acetylglucosamine O-acyltransferase (COG1043; EC 2.3.1.129): PALPR_RS12130 (WP_013445928.1, 259 aa)
  a (3R)-hydroxyacyl-[ACP] + UDP-N-acetyl-alpha-D-glucosamine = a UDP-3-O-[(3R)-3-hydroxyacyl]-N-acetyl-alpha-D-glucosamine + holo-[ACP]
- LpxC, UDP-3-O-acyl-N-acetylglucosamine deacetylase (COG0774; EC 3.5.1.108): PALPR_RS12125 (WP_013445927.1, 460 aa)
  a UDP-3-O-[(3R)-3-hydroxyacyl]-N-acetyl-alpha-D-glucosamine + H2O = a UDP-3-O-[(3R)-3-hydroxyacyl]-alpha-D-glucosamine + acetate
- LpxD, UDP-3-O-[3-hydroxymyristoyl] glucosamine N-acyltransferase (COG1044; EC 2.3.1.191): PALPR_RS12120 (WP_013445926.1, 348 aa)
  a UDP-3-O-[(3R)-3-hydroxyacyl]-alpha-D-glucosamine + a (3R)-hydroxyacyl-[ACP] = a UDP-2-N,3-O-bis[(3R)-3-hydroxyacyl]-alpha-D-glucosamine + holo-[ACP] + H(+)
- LpxB, Lipid A disaccharide synthetase (COG0763; EC 2.4.1.182): PALPR_RS15065 (WP_013446526.1, 382 aa)
  a lipid X + a UDP-2-N,3-O-bis[(3R)-3-hydroxyacyl]-alpha-D-glucosamine = a lipid A disaccharide + UDP + H(+)
- LpxK, Tetraacyldisaccharide-1-P 4'-kinase (Lipid A 4'-kinase) (COG1663; EC 2.7.1.130): PALPR_RS10930 (WP_013445692.1, 362 aa)
  a lipid A disaccharide + ATP = a lipid IVA + ADP + H(+)
- KdsA, 3-deoxy-D-manno-octulosonic acid (KDO) 8-phosphate synthase (COG2877; EC 2.5.1.55): PALPR_RS15995 (WP_013445195.1, 456 aa)
  D-arabinose 5-phosphate + phosphoenolpyruvate + H2O = 3-deoxy-alpha-D-manno-2-octulosonate-8-phosphate + phosphate
- KdsB, CMP-2-keto-3-deoxyoctulosonic acid synthetase (COG1212; EC 2.7.7.38): PALPR_RS15025 (WP_013446517.1, 260 aa)
  3-deoxy-alpha-D-manno-oct-2-ulosonate + CTP = CMP-3-deoxy-beta-D-manno-octulosonate + diphosphate
- KdtA, 3-deoxy-D-manno-octulosonic-acid transferase (COG1519; EC 2.4.99.12;EC 2.4.99.13): PALPR_RS12965 (WP_013446097.1, 405 aa)
  a lipid IVA + CMP-3-deoxy-beta-D-manno-octulosonate = an alpha-Kdo-(2->6)-lipid IVA + CMP + H(+); an alpha-Kdo-(2->6)-lipid IVA + CMP-3-deoxy-beta-D-manno-octulosonate = an alpha-Kdo-(2->4)-alpha-Kdo-(2->6)-lipid IVA + CMP + H(+)
- LpxP, Palmitoleoyl-ACP: Kdo2-lipid-IV acyltransferase (COG1560; EC 2.3.1.242): PALPR_RS02990 (WP_013444133.1, 288 aa)
  (9Z)-hexadecenoyl-[ACP] + alpha-Kdo-(2->4)-alpha-Kdo-(2->6)-lipid IVA (E. coli) = (9Z)-hexadecenoyl-(Kdo)2-lipid IVA (E. coli) + holo-[ACP]

Pathway or system: Lipid A biosynthesis.
